A KEGG organism pathway
Organism: Corvus brachyrhynchos (American crow) (Eukaryotes > Animals > Birds > Passeriformes)
The steps and any description are KEGG's general ones. This genome's genes are matched to them by orthology.

Interactions and regulation (reference wiring, genes placed by orthology)
- LSP1 indirectly activates HRAS group (HRAS, KRAS, NRAS, MRAS, RRAS2) by phosphorylation.
- HRAS group activates RAF1.
- SYK activates PLCG2.
- SYK binds PTPN11/103622297 [PTPN11].
- SYK indirectly activates MAP3K14 by phosphorylation.
- PLCG2 activates D-myo-Inositol 1,4,5-trisphosphate and Diacylglycerol.
- D-myo-Inositol 1,4,5-trisphosphate activates ITPR1/ITPR2/ITPR3.
- MAP3K14 activates CHUK by phosphorylation.
- CHUK activates NFKB2 by phosphorylation.
- Calcium cation activates CALM1 group (CALM1, CALML4, CALM2, 103611353 [CALM]).
- CALM1 group activates PPP3CC group (PPP3CC, PPP3CA, PPP3CB, PPP3R1).
- PPP3CC group activates NFATC1/NFATC2/NFATC3 by dephosphorylation.
- NFATC1/NFATC2/NFATC3 induces expression of 103617467 [IL2], IL10, EGR3 and PTGS2.

Genes
- LSP1 (103624934): lymphocyte-specific protein 1 [K14957]
- HRAS (103620698): GTPase HRas [K02833]
- KRAS (103623350): GTPase KRas isoform X2 [K07827]
- NRAS (103625276): GTPase NRas [K07828]
- MRAS (103619696): ras-related protein M-Ras [K07831]
- RRAS2 (103625461): ras-related protein R-Ras2 [K07830]
- RAF1 (103617696): RAF proto-oncogene serine/threonine-protein kinase isoform X3 [K04366; EC 2.7.11.1]
- IL12A (103615719): interleukin-12 subunit alpha [K05406]
- IL12B (103611483): interleukin-12 subunit beta [K05425]
- IL1B (103620337): interleukin-1 beta [K04519]
- SYK (103621369): LOW QUALITY PROTEIN: tyrosine-protein kinase SYK [K05855; EC 2.7.10.2]
- PTPN11 (103616056): tyrosine-protein phosphatase non-receptor type 11 [K07293; EC 3.1.3.48]
- 103622297: LOW QUALITY PROTEIN: tyrosine-protein phosphatase non-receptor type 11 [K07293; EC 3.1.3.48]
- MAP3K14 (103622666): mitogen-activated protein kinase kinase kinase 14 isoform X2 [K04466; EC 2.7.11.25]
- CHUK (103615287): LOW QUALITY PROTEIN: inhibitor of nuclear factor kappa-B kinase subunit alpha [K04467; EC 2.7.11.10]
- NFKB2 (103624586): nuclear factor NF-kappa-B p100 subunit [K04469]
- PLCG2 (103620109): 1-phosphatidylinositol 4,5-bisphosphate phosphodiesterase gamma-2 isoform X1 [K05859; EC 3.1.4.11]
- ITPR1 (103616302): inositol 1,4,5-trisphosphate receptor type 1 isoform X1 [K04958]
- ITPR2 (103623356): inositol 1,4,5-trisphosphate receptor type 2 isoform X1 [K04959]
- ITPR3 (103625304): inositol 1,4,5-trisphosphate receptor type 3 isoform X1 [K04960]
- 103611353: calmodulin, striated muscle [K02183]
- CALM1 (103612112): calmodulin [K02183]
- CALML4 (103619856): calmodulin-like protein 4 [K02183]
- CALM2 (103622754): calmodulin [K02183]
- PPP3CC (103615008): LOW QUALITY PROTEIN: serine/threonine-protein phosphatase 2B catalytic subunit gamma isoform [K04348; EC 3.1.3.16]
- PPP3CA (103617377): serine/threonine-protein phosphatase 2B catalytic subunit alpha isoform isoform X1 [K04348; EC 3.1.3.16]
- PPP3CB (103624456): serine/threonine-protein phosphatase 2B catalytic subunit beta isoform isoform X6 [K04348; EC 3.1.3.16]
- PPP3R1 (103617190): calcineurin subunit [K06268]
- NFATC1 (103618702): nuclear factor of activated T-cells, cytoplasmic 1 isoform X1 [K04446]
- NFATC2 (103618139): nuclear factor of activated T-cells, cytoplasmic 2 [K17332]
- NFATC3 (103620183): nuclear factor of activated T-cells, cytoplasmic 3 isoform X1 [K17333]
- 103617467: uncharacterized protein LOC103617467 [K05429]
- IL10 (103620368): interleukin-10 [K05443]
- EGR3 (103614976): early growth response protein 3 [K12497]
- PTGS2 (103617153): prostaglandin G/H synthase 2 [K11987; EC 1.14.99.1]
- PRKCD (103614258): protein kinase [K06068; EC 2.7.11.13]

Compounds on the reference map, across all species
Hydrogen peroxide; Calcium cation; D-Mannose; Diacylglycerol; Prostaglandin E2; 1,3-beta-D-Glucan; L-Fucose; D-myo-Inositol 1,4,5-trisphosphate; Hydroxyl radical; Mycobacterial trehalose dimycolate; Rhodocytin; Mannose-capped lipoarabinomannan

This pathway is C-type lectin receptor signaling pathway - Corvus brachyrhynchos (American crow).
KEGG pathway cbrc04625
Class: Organismal Systems > Immune system

C-type lectin receptors (CLRs) are a large superfamily of proteins characterized by the presence of one or more C-type lectin-like domains (CTLDs). CLRs function as pattern-recognition receptors (PRRs) for pathogen-derived ligands in dendric cells, macrophages, neutrophils, etc., such as Dectin-1 and Dectin-2 for recognition of fungi-derived B-glucan and high mannose-type carbohydrates. Upon ligand binding, CLRs stimulate intracellular signaling cascades that induce the production of inflammatory cytokines and chemokines, consequently triggering innate and adaptive immunity to pathogens.
